A KEGG organism pathway
Organism: Chiloscyllium plagiosum (whitespotted bambooshark) (Eukaryotes > Animals > other Vertebrates > Cartilaginous fishes)
Genes are placed on KEGG's reference pathway by orthology. The organism may not use every step.

[Genes]
* 122539462: S-phase kinase-associated protein 1-like [K03094]
* skp1 (122556585): S-phase kinase-associated protein 1 isoform X1 [K03094]
* csnk2b (122541516): casein kinase II subunit beta [K03115]
* max (122553768): protein max isoform X1 [K04453]
* 122542299: histone acetyltransferase p300-like [K04498; EC 2.3.1.48]
* crebbpb (122560629): CREB-binding protein-like isoform X1 [K04498; EC 2.3.1.48]
* 122557396: transcription factor Dp-1-like isoform X1 [K04683]
* 122545806: histone deacetylase 2 isoform X1 [K06067; EC 3.5.1.98]
* hdac1 (122563452): histone deacetylase 1 [K06067; EC 3.5.1.98]
* 122539551: ubiquitin-conjugating enzyme E2 D3 isoform X1 [K06689; EC 2.3.2.23]
* 122542995: ubiquitin-conjugating enzyme E2 D4-like isoform X1 [K06689; EC 2.3.2.23]
* ube2d2 (122556669): ubiquitin-conjugating enzyme E2 D2 isoform X1 [K06689; EC 2.3.2.23]
* ube2d1b (122561039): ubiquitin-conjugating enzyme E2 D1b isoform X1 [K06689; EC 2.3.2.23]
* bap1 (122559155): ubiquitin carboxyl-terminal hydrolase BAP1 isoform X1 [K08588; EC 3.4.19.12]
* yy1a (122553523): transcriptional repressor protein YY1a [K09201]
* e2f6 (122541449): transcription factor E2F6 [K09390]
* foxk1 (122560802): forkhead box protein K1 isoform X1 [K09404]
* foxk2b (122562035): forkhead box protein K2 [K09404]
* 122557248: UDP-N-acetylglucosamine--peptide N-acetylglucosaminyltransferase 110 kDa subunit isoform X1 [K09667; EC 2.4.1.255]
* kdm2bb (122562672): lysine-specific demethylase 2B isoform X1 [K10276; EC 1.14.11.27]
* 122564136: lysine-specific demethylase 2B-like isoform X1 [K10276; EC 1.14.11.27]
* 122541312: E3 ubiquitin-protein ligase RING2-B-like isoform X1 [K10695; EC 2.3.2.27]
* rnf2 (122554475): E3 ubiquitin-protein ligase RING2 isoform X1 [K10695; EC 2.3.2.27]
* 122554992: histone-binding protein RBBP7 [K10752]
* 122564570: histone-binding protein RBBP4 isoform X1 [K10752]
* ezh2 (122550253): histone-lysine N-methyltransferase EZH2 [K11430; EC 2.1.1.356]
* cbx2 (122562175): chromobox protein homolog 2 isoform X1 [K11451]
* cbx4 (122562177): E3 SUMO-protein ligase CBX4 isoform X1 [K11452; EC 2.3.2.-]
* cbx7b (122542098): chromobox protein homolog 7 [K11454]
* cbx8a (122547213): chromobox protein homolog 8-like [K11455]
* 122540474: polyhomeotic-like protein 2 isoform X1 [K11457]
* phc3a (122556146): polyhomeotic-like protein 3 isoform X1 [K11458]
* bmi1a (122547999): polycomb complex protein BMI-1-like [K11459]
* 122539775: polycomb complex protein BMI-1-like isoform X1 [K11460]
* 122563483: polycomb protein SCMH1-like isoform X1 [K11461]
* eed (122550603): polycomb protein eed isoform X1 [K11462]
* 122562302: polycomb protein suz12-like [K11463]
* scml2 (122554984): polycomb protein SCMH1 isoform X1 [K11465]
* yaf2 (122559503): YY1-associated factor 2 isoform X1 [K11468]
* rybpb (122559088): RING1 and YY1-binding protein B [K11469]
* pcgf6 (122561253): polycomb group RING finger protein 6 isoform X1 [K11470]
* asxl2 (122540336): putative Polycomb group protein ASXL2 isoform X1 [K11471]
* 122549068: putative Polycomb group protein ASXL3 isoform X1 [K11471]
* asxl1 (122560167): polycomb group protein ASXL1-like isoform X1 [K11471]
* jarid2b (122564342): protein Jumonji-like isoform X1 [K11478]
* aurkb (122564172): aurora kinase B-A-like isoform X1 [K11479; EC 2.7.11.1]
* mtf2 (122554180): metal-response element-binding transcription factor 2 isoform X1 [K11485]
* phf19 (122564879): PHD finger protein 19 isoform X1 [K11486]
* pcgf1 (122551211): polycomb group RING finger protein 1 isoform X1 [K11487]
* pcgf3 (122539561): polycomb group RING finger protein 3 [K11488]
* pcgf5b (122561075): polycomb group RING finger protein 5-B [K11489]
* 122549707: chromobox protein homolog 3-like isoform X1 [K11586]
* dcaf7 (122540039): DDB1- and CUL4-associated factor 7 [K11805]
* usp7 (122560841): ubiquitin carboxyl-terminal hydrolase 7 isoform X1 [K11838; EC 3.4.19.12]
* usp45 (122546960): ubiquitin carboxyl-terminal hydrolase 45 isoform X1 [K11844; EC 3.4.19.12]
* usp16 (122555045): ubiquitin carboxyl-terminal hydrolase 16 isoform X1 [K11844; EC 3.4.19.12]
* tex10 (122549864): pre-rRNA-processing protein IPI1 [K14827]
* wdr5 (122548535): WD repeat-containing protein 5 isoform X1 [K14963]
* 122542048: host cell factor 1-like [K14966]
* 122558798: host cell factor 1-like [K14966]
* aebp2 (122561606): zinc finger protein AEBP2 isoform X1 [K17452]
* auts2a (122564081): autism susceptibility gene 2 protein isoform X1 [K23214]
* 122548308: BCL-6 corepressor-like [K23215]
* mbd5 (122551737): methyl-CpG-binding domain protein 5 isoform X1 [K23219]
* mgaa (122553827): MAX dimerization protein MGA a isoform X1 [K23399]
* bcorl1 (122557217): BCL-6 corepressor-like protein 1 isoform X1 [K26199]
* fbrsl1 (122562538): autism susceptibility gene 2 protein isoform X1 [K26254]
* sfmbt2 (122561852): scm-like with four MBT domains protein 2 isoform X1 [K26269]

The pathway described above: Polycomb repressive complex - Chiloscyllium plagiosum (whitespotted bambooshark)
KEGG pathway cpla03083
Class: Genetic Information Processing > Chromosome
